Aromatic Compound degradation in Pseudoxanthomonas dokdonensis DSM 21858
Subsystem of EMBL GEMs Pseudoxanthomonas dokdonensis DSM 21858, a genome-scale metabolic model of Pseudoxanthomonas dokdonensis DSM 21858. It holds 3 reactions and 1 gene.
The model file names no subsystems; reactions are grouped by the subsystem or pathway that their identifiers have in BiGG, VMH, KEGG or MetaCyc, so a group may be only a fragment of its pathway.

- CoA + 4 H+ + O-Succinylbenzoyl-CoA ⇌ Succinyl-CoA + Benzoyl-CoA in the cytosol. Benzoylsuccinyl-CoA thiolase, no gene assigned.
- 4 H+ + Succinyl-CoA + Benzoate ⇌ Succinate + Benzoyl-CoA in the cytosol. Succinyl:benzoate CoA transferase, encoded by WP_057660451.1.
- 4-Hydroxybenzoate + Succinyl-CoA ⇌ Succinate + 4 hydroxybenoyl CoA in the cytosol. Succinyl:4-hydroxybenzoate CoA transferase, encoded by WP_057660451.1.